MapMan bin: Protein biosynthesis > mRNA quality control
Species: Chenopodium quinoa
Database: MapMan bin assignment (PLAZA 5.0)
Identifier: 17.3
Parent bin: Protein biosynthesis
Child terms with annotated genes: Protein biosynthesis > mRNA quality control > Exon Junction complex (EJC) (18); Protein biosynthesis > mRNA quality control > NMD Nonsense-Mediated Decay (22); Protein biosynthesis > mRNA quality control > NGD No-Go Decay (15)

Protein biosynthesis > mRNA quality control > Exon Junction complex (EJC) (18):
AUR62000152, AUR62018227, AUR62020041, AUR62025851, AUR62039531, AUR62039863, AUR62043127, LOC110682172, LOC110688360, LOC110690283, LOC110694409, LOC110698745, LOC110702890, LOC110703329, LOC110711793, LOC110714999, LOC110716748, LOC110718182

Protein biosynthesis > mRNA quality control > NMD Nonsense-Mediated Decay (22):
AUR62041252, LOC110711704, LOC110682777, LOC110717770, LOC110725676, LOC110730878, LOC110710582, AUR62028174, LOC110720340, LOC110739141, LOC110700976, LOC110696517, LOC110700506, LOC110705010, AUR62042842, LOC110726534, AUR62014974, LOC110730252, LOC110732460, LOC110736297, LOC110698537, AUR62023203

Protein biosynthesis > mRNA quality control > NGD No-Go Decay (15):
AUR62010330 AUR62020615 AUR62030016 AUR62031139 AUR62036544 AUR62039056 LOC110701147 LOC110701153 LOC110705344 LOC110714123 LOC110715945 LOC110718280 LOC110721404 LOC110721835 LOC110736471
